Folate Metabolism in Thermus antranikianii DSM 12462
Subsystem of EMBL GEMs Thermus antranikianii DSM 12462, a genome-scale metabolic model of Thermus antranikianii DSM 12462. It holds 9 reactions and 7 genes.
The model file names no subsystems; reactions are grouped by the subsystem or pathway that their identifiers have in BiGG, VMH, KEGG or MetaCyc, so a group may be only a fragment of its pathway.

1. Alkaline phosphatase  Dihydroneopterin (AKP1), EC 3.1.3.1
   2-Amino-4-hydroxy-6-(erythro-1,2,3-trihydroxypropyl)dihydropteridine triphosphate + 3 H2O => Dihydroneopterin + 2 H+ + 3 Phosphate  (cytosol)
   Genes: WP_028494233.1

2. Glycolaldehyde dehydrogenase (GCALDD), EC 1.2.1.21
   Glycolaldehyde + H2O + NAD+ => Glycolate + 2 H+ + NADH  (cytosol)

3. 2-amino-4-hydroxy-6-hydroxymethyldihydropteridine diphosphokinase (HPPK)
   ATP + 2 Amino 4 hydroxy 6 hydroxymethyl 7 8 dihydropteridine => AMP + H+ + 2 Amino 4 hydroxy 6 hydroxymethyl 7 8 dihydropteridine diphosphate  (cytosol)
   Genes: WP_028494407.1

4. Dihydropteroate synthase (FOLD3), EC 2.5.1.15
   4-Aminobenzoate + 2 Amino 4 hydroxy 6 hydroxymethyl 7 8 dihydropteridine diphosphate => Dihydropteroate + Diphosphate  (cytosol)
   Genes: WP_028493644.1

5. Methylenetetrahydrofolate dehydrogenase (NADP) (MTHFD), EC 1.5.1.5
   5,10-Methylenetetrahydrofolate + NADP+ <=> 5,10-Methenyltetrahydrofolate + NADPH  (cytosol)
   Genes: WP_028493298.1

6. Methenyltetrahydrofolate cyclohydrolase (MTHFC), EC 3.5.4.9
   H2O + 5,10-Methenyltetrahydrofolate <=> 10-Formyltetrahydrofolate + H+  (cytosol)
   Genes: WP_028493298.1 or WP_028494688.1

7. Formyltetrahydrofolate deformylase (FTHFD), EC 3.5.1.10
   10-Formyltetrahydrofolate + H2O => Formate + H+ + 5,6,7,8-Tetrahydrofolate  (cytosol)
   Genes: WP_028494207.1

8. Formate-tetrahydrofolate ligase (FTHFLi), EC 6.3.4.3
   ATP + Formate + 5,6,7,8-Tetrahydrofolate => 10-Formyltetrahydrofolate + ADP + Phosphate  (cytosol)
   Genes: WP_028493298.1 or WP_028494688.1

9. 5 10 methylenetetrahydrofolatereductase  NADPH (MTHFR3), EC 1.5.1.20
   2 H+ + 5,10-Methylenetetrahydrofolate + NADPH => 5-Methyltetrahydrofolate + NADP+  (cytosol)
   Genes: WP_028494604.1

Genes: WP_028494233.1, WP_028493644.1, WP_028494207.1, WP_028493298.1, WP_028494688.1, WP_028494407.1, WP_028494604.1